# Glycerophospholipid metabolism - Theileria annulata
KEGG pathway tan00564
Organism: Theileria annulata (Eukaryotes > Protists > Alveolates > Apicomplexans)
The steps and any description are KEGG's general ones. This genome's genes are matched to them by orthology.
Class: Metabolism > Lipid metabolism

## Phosphatidylethanolamine (PE) biosynthesis, ethanolamine => PE (module M00092, complete in this genome)
(1) Ethanolamine => Ethanolamine phosphate. ATP + Ethanolamine <=> ADP + Ethanolamine phosphate (R01468, EC 2.7.1.82). Catalysed by ethanolamine kinase: TA06525.
(2) Ethanolamine phosphate => CDP-ethanolamine. CTP + Ethanolamine phosphate <=> Diphosphate + CDP-ethanolamine (R02038, EC 2.7.7.14). Catalysed by ethanolamine-phosphate cytidylyltransferase: TA07160.
(3) CDP-ethanolamine => Phosphatidylethanolamine. CDP-ethanolamine + 1,2-Diacyl-sn-glycerol <=> CMP + Phosphatidylethanolamine (R02057, EC 2.7.8.1). Catalysed by ethanolaminephosphotransferase: TA09530.

## Phosphatidylcholine (PC) biosynthesis, choline => PC (module M00090, partly present)
(1) Choline => Choline phosphate. ATP + Choline <=> ADP + Choline phosphate (R01021, EC 2.7.1.32). Catalysed by choline kinase: TA14375, TA14380, TA14385, TA14390, TA14405, TA14410, TA14415, TA20330.
(2) Choline phosphate => CDP-choline. CTP + Choline phosphate <=> Diphosphate + CDP-choline (R01890, EC 2.7.7.15). Catalysed by choline-phosphate cytidylyltransferase: TA15365.
(3) CDP-choline => Phosphatidylcholine. Reaction R01321. No gene is listed for this step.

## Further reactions
* Phosphatidate => CDP-diacylglycerol. CTP + Phosphatidate <=> Diphosphate + CDP-diacylglycerol (R01799, EC 2.7.7.41). Catalysed by phosphatidate cytidylyltransferase: TA17300.
* Phosphatidate => 1,2-Diacyl-sn-glycerol. Phosphatidate + H2O <=> 1,2-Diacyl-sn-glycerol + Orthophosphate (R02239, EC 3.1.3.4). Catalysed by phosphatidate phosphatase LPIN: TA08565.
* 1,2-Diacyl-sn-glycerol => Phosphatidate. ATP + 1,2-Diacyl-sn-glycerol <=> ADP + Phosphatidate (R02240, EC 2.7.1.107). Catalysed by diacylglycerol kinase (ATP): TA13375.
* sn-Glycerol 3-phosphate <=> Glycerone phosphate. sn-Glycerol 3-phosphate + NAD+ <=> Glycerone phosphate + NADH + H+ (R00842, EC 1.1.1.8). Catalysed by glycerol-3-phosphate dehydrogenase (NAD+): TA21330.
* sn-Glycerol 3-phosphate <=> Glycerone phosphate. sn-Glycerol 3-phosphate + FAD <=> Glycerone phosphate + FADH2 (R00848, EC 1.1.5.3). Catalysed by glycerol-3-phosphate dehydrogenase: TA17925.
* sn-Glycerol 3-phosphate => 1-Acyl-sn-glycerol 3-phosphate. sn-Glycerol 3-phosphate + Acyl-CoA <=> 1-Acyl-sn-glycerol 3-phosphate + CoA (R00851, EC 2.3.1.15). Catalysed by glycerol-3-phosphate O-acyltransferase / dihydroxyacetone phosphate acyltransferase: TA19480.
* CDP-diacylglycerol => Phosphatidylglycerophosphate. CDP-diacylglycerol + sn-Glycerol 3-phosphate <=> CMP + Phosphatidylglycerophosphate (R01801, EC 2.7.8.5). Catalysed by CDP-diacylglycerol---glycerol-3-phosphate 3-phosphatidyltransferase: TA16500.
* Phosphatidylglycerol => Cardiolipin. 2 Phosphatidylglycerol <=> Cardiolipin + Glycerol (R07390, EC 2.7.8.-). Catalysed by cardiolipin synthase A/B: TA07875.
* CDP-diacylglycerol => 1-Phosphatidyl-D-myo-inositol. CDP-diacylglycerol + myo-Inositol <=> CMP + 1-Phosphatidyl-D-myo-inositol (R01802, EC 2.7.8.11). Catalysed by CDP-diacylglycerol--inositol 3-phosphatidyltransferase: TA15380.

## Modules complete in this genome
* Phosphatidylethanolamine (PE) biosynthesis, ethanolamine => PE (M00092)
